# Alanine, aspartate and glutamate metabolism - Anseongella ginsenosidimutans
KEGG pathway agd00250
Organism: Anseongella ginsenosidimutans (Prokaryotes > Bacteria > Bacteroidota > Anseongella)
The steps and any description are KEGG's general ones. This genome's genes are matched to them by orthology.
Class: Metabolism > Amino acid metabolism

## Reactions
* Succinate semialdehyde => Succinate. Succinate semialdehyde + NAD+ + H2O <=> Succinate + NADH + H+ (R00713, EC 1.2.1.16). Catalysed by succinate-semialdehyde dehydrogenase / glutarate-semialdehyde dehydrogenase: FRZ59_17705.
* Succinate semialdehyde => Succinate. Succinate semialdehyde + NADP+ + H2O <=> Succinate + NADPH + H+ (R00714, EC 1.2.1.16, 1.2.1.79). Catalysed by succinate-semialdehyde dehydrogenase / glutarate-semialdehyde dehydrogenase: FRZ59_17705.
* L-Glutamate <=> Ammonia + 2-Oxoglutarate. L-Glutamate + NAD+ + H2O <=> 2-Oxoglutarate + Ammonia + NADH + H+ (R00243, EC 1.4.1.3). Catalysed by glutamate dehydrogenase (NAD(P)+): FRZ59_11190.
* L-Glutamate <=> Ammonia + 2-Oxoglutarate. L-Glutamate + NADP+ + H2O <=> 2-Oxoglutarate + Ammonia + NADPH + H+ (R00248, EC 1.4.1.13, 1.4.1.3, 1.4.1.4). Catalysed by glutamate dehydrogenase (NAD(P)+): FRZ59_11190; glutamate dehydrogenase (NADP+): FRZ59_14315; glutamate synthase (NADPH) small chain: FRZ59_01915.
* L-Glutamine + 2-Oxoglutarate => L-Glutamate. 2 L-Glutamate + NADP+ <=> L-Glutamine + 2-Oxoglutarate + NADPH + H+ (R00114, EC 1.4.1.13). Catalysed by glutamate synthase (NADPH) small chain: FRZ59_01915.
* L-Glutamate => L-Glutamine. ATP + L-Glutamate + Ammonia <=> ADP + Orthophosphate + L-Glutamine (R00253, EC 6.3.1.2). Catalysed by glutamine synthetase: FRZ59_13950.
* L-Glutamine => Ammonia + L-Glutamate. L-Glutamine + H2O <=> L-Glutamate + Ammonia (R00256, EC 3.5.1.2, 6.3.5.5). Catalysed by carbamoyl-phosphate synthase large subunit: carB (FRZ59_05020); carbamoyl-phosphate synthase small subunit: carA (FRZ59_17450); phosphoribosylformylglycinamidine synthase subunit PurQ / glutaminase: purQ (FRZ59_06955).
* L-Glutamine => Carbamoyl phosphate. 2 ATP + L-Glutamine + HCO3- + H2O <=> 2 ADP + Orthophosphate + L-Glutamate + Carbamoyl phosphate (R00575, EC 6.3.5.5). Catalysed by carbamoyl-phosphate synthase large subunit: carB; carbamoyl-phosphate synthase small subunit: carA.
* 2-Oxoglutaramate => 2-Oxoglutarate. 2-Oxoglutaramate + H2O <=> 2-Oxoglutarate + Ammonia (R00269, EC 3.5.1.3). Catalysed by omega-amidase: FRZ59_15840.
* L-Glutamine => D-Glucosamine 6-phosphate. L-Glutamine + D-Fructose 6-phosphate <=> L-Glutamate + D-Glucosamine 6-phosphate (R00768, EC 2.6.1.16). Catalysed by glutamine---fructose-6-phosphate transaminase (isomerizing): glmS (FRZ59_17975).
* L-Glutamine => 5-Phosphoribosylamine. 5-Phosphoribosylamine + Diphosphate + L-Glutamate <=> L-Glutamine + 5-Phospho-alpha-D-ribose 1-diphosphate + H2O (R01072, EC 2.4.2.14). Catalysed by amidophosphoribosyltransferase: FRZ59_11115.
* (S)-1-Pyrroline-5-carboxylate <=> L-Glutamate. (S)-1-Pyrroline-5-carboxylate + NAD+ + 2 H2O <=> L-Glutamate + NADH + H+ (R00707, EC 1.2.1.88). Catalysed by 1-pyrroline-5-carboxylate dehydrogenase: pruA (FRZ59_09885).
* (S)-1-Pyrroline-5-carboxylate <=> L-Glutamate. (S)-1-Pyrroline-5-carboxylate + NADP+ + 2 H2O <=> L-Glutamate + NADPH + H+ (R00708, EC 1.2.1.88). Catalysed by 1-pyrroline-5-carboxylate dehydrogenase: pruA.
* Pyruvate => L-Alanine. L-Alanine + NAD+ + H2O <=> Pyruvate + Ammonia + NADH + H+ (R00396, EC 1.4.1.1). Catalysed by alanine dehydrogenase: FRZ59_03125.
* 2-Oxosuccinamate => Oxaloacetate. 2-Oxosuccinamate + H2O <=> Oxaloacetate + Ammonia (R00348, EC 3.5.1.3). Catalysed by omega-amidase: FRZ59_15840.
* L-Aspartate <=> Oxaloacetate. L-Aspartate + 2-Oxoglutarate <=> Oxaloacetate + L-Glutamate (R00355, EC 2.6.1.1). Catalysed by aspartate aminotransferase: FRZ59_10780, FRZ59_09290.
* L-Asparagine => L-Aspartate. L-Asparagine + H2O <=> L-Aspartate + Ammonia (R00485, EC 3.5.1.1). Catalysed by L-asparaginase: FRZ59_18250.
* L-Aspartate <=> L-Asparagine. ATP + L-Aspartate + L-Glutamine + H2O <=> AMP + Diphosphate + L-Asparagine + L-Glutamate (R00578, EC 6.3.5.4). Catalysed by asparagine synthase (glutamine-hydrolysing): asnB (FRZ59_01310).
* L-Aspartate => N6-(1,2-Dicarboxyethyl)-AMP. GTP + IMP + L-Aspartate <=> GDP + Orthophosphate + N6-(1,2-Dicarboxyethyl)-AMP (R01135, EC 6.3.4.4). Catalysed by adenylosuccinate synthase: FRZ59_13640.
* N6-(1,2-Dicarboxyethyl)-AMP => Fumarate. N6-(1,2-Dicarboxyethyl)-AMP <=> Fumarate + AMP (R01083, EC 4.3.2.2). Catalysed by adenylosuccinate lyase: purB (FRZ59_15745).
* L-Aspartate => N-Carbamoyl-L-aspartate. Carbamoyl phosphate + L-Aspartate <=> Orthophosphate + N-Carbamoyl-L-aspartate (R01397, EC 2.1.3.2). Catalysed by aspartate carbamoyltransferase catalytic subunit: FRZ59_01315.
* L-Aspartate => N-(L-Arginino)succinate. ATP + L-Citrulline + L-Aspartate <=> AMP + Diphosphate + N-(L-Arginino)succinate (R01954, EC 6.3.4.5). Catalysed by argininosuccinate synthase: FRZ59_04975.
* N-(L-Arginino)succinate => Fumarate. N-(L-Arginino)succinate <=> Fumarate + L-Arginine (R01086, EC 4.3.2.1). Catalysed by argininosuccinate lyase: argH (FRZ59_04940).
